570374.3 (emmamglass/ProbioticsAndWomensHealth): Folate biosynthesis
Organism: Corynebacterium sanguinis
13 reactions and 16 genes.
The model file names no subsystems; reactions are grouped by the subsystem or pathway that their identifiers have in BiGG, VMH, KEGG or MetaCyc, so a group may be only a fragment of its pathway.
Gene identifiers with a prefix, such as fnf:BSQ88_09570, appear to be sequence matches in KEGG and can belong to other species.

reaction | equation | compartment | EC | gene rule | PMID
rxn00302_c: Gtp 8,9-Hydrolase | GTP + H2O → Formamidopyrimidine nucleoside triphosphate + H+ | cytosol | 3.5.4.16 | fnf:BSQ88_09570 or csan:E3227_05500 | -
rxn03419_c: Formamidopyrimidine Nucleoside Triphosphate Amidohydrolase | H2O + Formamidopyrimidine nucleoside triphosphate ⇌ Formate + 2,5-Diaminopyrimidine nucleoside triphosphate + H+ | cytosol | 3.5.4.16 | fnf:BSQ88_09570 or csan:E3227_05500 | -
rxn03421_c: 2,5-Diaminopyrimidine Nucleoside Triphosphate Mutase | 2,5-Diaminopyrimidine nucleoside triphosphate ⇌ 2,5-Diamino-6-(5'-triphosphoryl-3',4'-trihydroxy-2'-oxopentyl)- amino-4-oxopyrimidine | cytosol | 3.5.4.16 | fnf:BSQ88_09570 or csan:E3227_05500 | -
rxn03174_c: 2-Amino-4-Hydroxy-6-(Erythro-1,2,3-Trihydroxypropyl) Dihydropteridine Triphosphate Hydrolase | 2,5-Diamino-6-(5'-triphosphoryl-3',4'-trihydroxy-2'-oxopentyl)- amino-4-oxopyrimidine → H2O + 7,8-Dihydroneopterin 3'-triphosphate | cytosol | 3.5.4.16 | fnf:BSQ88_09570 or csan:E3227_05500 | -
rxn03167_c: 2-Amino-4-Hydroxy-6-(Erythro-1,2,3-Trihydroxypropyl) Dihydropteridine Triphosphate Phosphohydrolase (Alkaline Optimum) | 3 H2O + 7,8-Dihydroneopterin 3'-triphosphate → Dihydroneopterin + 3 Phosphate + 2 H+ | cytosol | 3.1.3.1 | csan:E3227_06575 or llm:llmg_1854 | -
rxn30368_c: Dihydroneopterin Aldolase | Dihydroneopterin ⇌ Glycolaldehyde + 6-hydroxymethyl dihydropterin | cytosol | 4.1.2.25 | csan:E3227_05510 | -
rxn30369_c: 2-Amino-4-hydroxy-6-hydroxymethyl-7,8-dihydropteridine:4- | 6-hydroxymethyl dihydropterin + ABEE ⇌ H2O + Dihydropteroate | cytosol | 2.5.1.15 | csan:E3227_05505 or csan:E3227_10760 | -
rxn19488_c: 7,8-dihydrofolate synthetase | Dihydropteroate + ATP + L-Glutamate → Dihydrofolate + ADP + Phosphate + H+ | cytosol | 6.3.2.12, 6.3.2.17 | csan:E3227_06525 | -
rxn30396_c: 2-amino-4-hydroxy-6-hydroxymethyldihydropteridine diphosphokinase | ATP + 6-hydroxymethyl dihydropterin ⇌ AMP + 2 H+ + 2-Amino-4-hydroxy-6-hydroxymethyl-7-8-dihydropteridinediphosphate | cytosol | 2.7.6.3 | csan:E3227_05515 | -
rxn30380_c: (2-amino-4-hydroxy-7,8-dihydropteridin-6-yl)methyl-diphosphate:4-aminobenzoate 2-amino-4-hydroxydihydropteridine-6-methenyltransferase | 2-Amino-4-hydroxy-6-hydroxymethyl-7-8-dihydropteridinediphosphate + ABEE → PPi + Dihydropteroate | cytosol | 2.5.1.15 | csan:E3227_05505 or csan:E3227_10760 | -
rxn20499_c: Aminodeoxychorismate Synthase | Chorismate + L-Glutamine ⇌ L-Glutamate + ADC | cytosol | 2.6.1.85 | csan:E3227_07855 or rha:RHA1_ro06665 or cdp:CD241_1722 or acry:AC20117_02905 | -
rxn19071_c: Aminodeoxychorismate Lyase | ADC → ABEE + Pyruvate + H+ | cytosol | 4.1.3.38 | csan:E3227_05810 | -
rxn24829_c: Molybdenum Cofactor Biosynthesis Protein 1 | H2O + GTP → 8-amino-2,12,12-trihydroxy-4,4a,5a,6,9,10,11,11a,12,12a-decahydro-[1,3,2]dioxaphosphinino[4',5':5,6]pyrano[3,2-g]pteridine 2-oxide + PPi + H+ | cytosol | 4.1.99.18 | mtuh:I917_06110 or mik:FOE78_17430 | -

Genes: fnf:BSQ88_09570, csan:E3227_05500, csan:E3227_05810, csan:E3227_06525, csan:E3227_05505, csan:E3227_10760, csan:E3227_07855, rha:RHA1_ro06665, cdp:CD241_1722, acry:AC20117_02905, csan:E3227_05515, mtuh:I917_06110, mik:FOE78_17430, csan:E3227_06575, llm:llmg_1854, csan:E3227_05510